A KEGG organism pathway
Organism: Monodelphis domestica (gray short-tailed opossum) (Eukaryotes > Animals > Mammals > Didelphimorphia)
The steps and any description are KEGG's general ones. This genome's genes are matched to them by orthology.

## Interactions and regulation (reference wiring, genes placed by orthology)
* Key: -> activation, -| inhibition, => induced expression, =| repressed expression, --- binding, -+- dissociation, ..> indirect effect, -/- lost interaction, ... state change.
* Estradiol-17beta --- ESR1/ESR2
* Estradiol-17beta -> GPER1
* GPER1 -> GNAS/100029582 [GNAS]
* GNAS/100029582 [GNAS] -> SRC; ADCY1 group (ADCY1, ADCY2, ADCY3, ADCY4, ADCY5, ADCY7, ADCY8, ADCY9)
* SRC -> MMP2/MMP9
* MMP2/MMP9 -> HBEGF
* HBEGF -> HBEGF
* HBEGF -> EGFR
* EGFR -> SHC1/SHC3/SHC4; PIK3CA group (PIK3CA, PIK3CB, PIK3CD, PIK3R5, PIK3R1, PIK3R2, PIK3R3)
* SHC1/SHC3/SHC4 -> GRB2
* GRB2 -> SOS2/SOS1
* SOS2/SOS1 -> HRAS group (HRAS, KRAS, NRAS, 100022523 [NRAS])
* HRAS group -> RAF1
* RAF1 -> MAP2K1/MAP2K2
* MAP2K1/MAP2K2 -> MAPK3/MAPK1
* MAPK3/MAPK1 -> ESR1/ESR2; CREB1 group (CREB1, ATF2, ATF4, CREB3L1, CREB3L2, CREB3L4, CREB3L3, CREB3, CREB5, ATF6B) (phosphorylation)
* ESR1/ESR2 --- FOS/JUN
* PIK3CA group -> AKT2/AKT1/AKT3 (indirect effect)
* ADCY1 group -> 3',5'-Cyclic AMP
* 3',5'-Cyclic AMP -> PRKACB/PRKACA/100032298 [PKA]
* PRKACB/PRKACA/100032298 [PKA] -| RAF1
* the complex of NCOA1/NCOA2/NCOA3 + ESR1/ESR2 => BCL2; EBAG9; KRT9 group (KRT9, KRT19, KRT36, KRT35, KRT32, KRT38, KRT31, KRT33A, KRT27, KRT26, KRT25, KRT40, KRT39, KRT23, KRT12, KRT10, KRT28, KRT20, KRT24, KRT13, KRT17, KRT16, KRT15, KRT14, KRT18, 100013082 [KRT1], 100013489 [KRT1], 100013532 [KRT1], 100013807 [KRT1], 100013884 [KRT1], 100015328 [KRT1], 100015374 [KRT1], 100015605 [KRT1], 100015637 [KRT1], 100618392 [KRT1]); 100019349 [CTSD]; TFF1; PGR; GREB1
* the complex of NCOA1/NCOA2/NCOA3 + ESR1/ESR2 => TFF1; PGR; TGFA; RARA
* POMC -> OPRM1
* OPRM1 -> GNAI1 group (GNAI1, GNAI3, GNAI2, GNAO1)
* GNAI1 group -> KCNJ3 group (KCNJ3, KCNJ6, KCNJ9, KCNJ5)
* 4-Aminobutanoate -> GABBR2/GABBR1
* GABBR2/GABBR1 -> GNAI1 group
* GRM1 -> GNAQ
* GNAQ -> PLCB3 group (PLCB3, PLCB1, PLCB2, PLCB4)
* PLCB3 group -> Diacylglycerol; D-myo-Inositol 1,4,5-trisphosphate
* D-myo-Inositol 1,4,5-trisphosphate -> ITPR1/ITPR2/ITPR3
* Diacylglycerol -> PRKCD
* PRKCD -> ADCY1 group
* PRKACB/PRKACA/100032298 [PKA] -| KCNJ3 group
* PRKACB/PRKACA/100032298 [PKA] -> CREB1 group (phosphorylation)
* Calcium cation -> CALM1 group (CALM1, CALM3, CALML4, CALM2, 100015722 [CALM], 100022649 [CALM])
* CALM1 group -> NOS3
* NOS3 -> Nitric oxide
* Nitric oxide -> CREB1 group
* Estradiol-17beta -> ESR1/ESR2
* ESR1/ESR2 -> SRC
* SRC -> PIK3CA group; HRAS group
* AKT2/AKT1/AKT3 -> NOS3

## Genes
* PIK3CA (100010412): phosphatidylinositol-4,5-bisphosphate 3-kinase catalytic subunit alpha [K00922; EC 2.7.1.153]
* PIK3CB (100017332): phosphatidylinositol-4,5-bisphosphate 3-kinase catalytic subunit beta [K00922; EC 2.7.1.153]
* PIK3CD (100024769): phosphatidylinositol-4,5-bisphosphate 3-kinase catalytic subunit delta [K00922; EC 2.7.1.153]
* 100019349: renin-like [K01379; EC 3.4.23.5]
* MMP2 (100020585): matrix metallopeptidase 2 [K01398; EC 3.4.24.24]
* MMP9 (100022144): matrix metallopeptidase 9 [K01403; EC 3.4.24.35]
* BCL2 (100016570): BCL2, apoptosis regulator [K02161]
* 100015722: calmodulin-alpha-like [K02183]
* CALM1 (100018191): calmodulin 1 [K02183]
* CALM3 (100021688): calmodulin 3 [K02183]
* 100022649: calmodulin-alpha-like [K02183]
* CALML4 (100025795): calmodulin like 4 [K02183]
* CALM2 (100032171): calmodulin 2 [K02183]
* PIK3R5 (100012464): phosphoinositide-3-kinase regulatory subunit 5 [K02649]
* PIK3R1 (100019317): phosphoinositide-3-kinase regulatory subunit 1 [K02649]
* PIK3R2 (100032726): phosphoinositide-3-kinase regulatory subunit 2 [K02649]
* PIK3R3 (100616957): phosphoinositide-3-kinase regulatory subunit 3 [K02649]
* HRAS (100032921): HRas proto-oncogene, GTPase [K02833]
* SOS2 (100029256): SOS Ras/Rho guanine nucleotide exchange factor 2 [K03099]
* SOS1 (100618058): SOS Ras/Rac guanine nucleotide exchange factor 1 [K03099]
* 100011711: heat shock 70 kDa protein 6-like [K03283]
* 100015032: heat shock 70 kDa protein 6-like [K03283]
* HSPA1L (100023576): heat shock 70 kDa protein 1-like [K03283]
* HSPA1A (100023597): heat shock 70 kDa protein 1 [K03283]
* HSPA8 (100030633): heat shock protein family [K03283]
* 100032797: heat shock protein SSC1, mitochondrial-like [K03283]
* 103100712: heat shock cognate 71 kDa protein-like [K03283]
* HSP90AB1 (100013102): heat shock protein 90 alpha family class [K04079]
* HSP90AA1 (100017761): heat shock protein 90 alpha family class [K04079]
* OPRM1 (100032253): opioid receptor mu 1 [K04215]
* GPER1 (100028426): G protein-coupled estrogen receptor 1 [K04246]
* PRKACB (100011211): protein kinase cAMP-activated catalytic subunit beta [K04345; EC 2.7.11.11]
* PRKACA (100026861): protein kinase cAMP-activated catalytic subunit alpha [K04345; EC 2.7.11.11]
* 100032298: cAMP-dependent protein kinase catalytic subunit alpha [K04345; EC 2.7.11.11]
* EGFR (100029625): epidermal growth factor receptor [K04361; EC 2.7.10.1]
* GRB2 (100022894): growth factor receptor bound protein 2 [K04364]
* RAF1 (100015410): Raf-1 proto-oncogene, serine/threonine kinase [K04366; EC 2.7.11.1]
* MAP2K1 (100018410): mitogen-activated protein kinase kinase 1 [K04368; EC 2.7.12.2]
* MAP2K2 (100018044): mitogen-activated protein kinase kinase 2 [K04369; EC 2.7.12.2]
* MAPK3 (100012916): mitogen-activated protein kinase 3 [K04371; EC 2.7.11.24]
* MAPK1 (100028096): mitogen-activated protein kinase 1 [K04371; EC 2.7.11.24]
* ATF4 (100012224): activating transcription factor 4 [K04374]
* FOS (100018285): Fos proto-oncogene, AP-1 transcription factor subunit [K04379]
* JUN (100018774): Jun proto-oncogene, AP-1 transcription factor subunit [K04448]
* ATF2 (100025939): activating transcription factor 2 [K04450]
* AKT2 (100014564): AKT serine/threonine kinase 2 [K04456; EC 2.7.11.1]
* AKT1 (100019947): AKT serine/threonine kinase 1 [K04456; EC 2.7.11.1]
* AKT3 (100027373): AKT serine/threonine kinase 3 [K04456; EC 2.7.11.1]
* GNAO1 (100015137): G protein subunit alpha o1 [K04534]
* GRM1 (100026724): glutamate metabotropic receptor 1 [K04603]
* GABBR2 (100019447): gamma-aminobutyric acid type [K04615]
* GABBR1 (100023559): gamma-aminobutyric acid type [K04615]
* GNAI1 (100013052): G protein subunit alpha i1 [K04630]
* GNAI3 (100030095): G protein subunit alpha i3 [K04630]
* GNAI2 (100032986): G protein subunit alpha i2 [K04630]
* GNAS (100021523): GNAS complex locus [K04632]
* 100029582: guanine nucleotide-binding protein G(s) subunit alpha [K04632]
* GNAQ (100011605): G protein subunit alpha q [K04634]
* ITPR1 (100013305): inositol 1,4,5-trisphosphate receptor type 1 [K04958]
* ITPR2 (100010212): inositol 1,4,5-trisphosphate receptor type 2 [K04959]
* ITPR3 (100025596): inositol 1,4,5-trisphosphate receptor type 3 [K04960]
* KCNJ3 (100014566): potassium voltage-gated channel subfamily J member 3 [K04997]
* KCNJ5 (100020905): potassium voltage-gated channel subfamily J member 5 [K04999]
* KCNJ6 (100019404): potassium voltage-gated channel subfamily J member 6 [K05000]
* KCNJ9 (100029817): potassium voltage-gated channel subfamily J member 9 [K05002]
* POMC (554192): proopiomelanocortin [K05228]
* SRC (100029391): SRC proto-oncogene, non-receptor tyrosine kinase [K05704; EC 2.7.10.2]
* PLCB3 (100031263): phospholipase [K05858; EC 3.1.4.11]
* PLCB1 (100031660): phospholipase [K05858; EC 3.1.4.11]
* PLCB2 (100031869): phospholipase [K05858; EC 3.1.4.11]
* PLCB4 (100033281): phospholipase [K05858; EC 3.1.4.11]
* CREB1 (100014049): cAMP responsive element binding protein 1 [K05870]
* PRKCD (100030722): protein kinase C delta [K06068; EC 2.7.11.13]
* SHC1 (100016090): SHC adaptor protein 1 [K06279]
* SHC3 (100024603): SHC adaptor protein 3 [K06279, K17448]
* SHC4 (100031128): SHC adaptor protein 4 [K06279, K17449]
* 100013082: keratin, type I cuticular Ha1 [K07604]
* KRT9 (100013439): keratin 9 [K07604]
* 100013489: keratin, type I cytoskeletal 9-like [K07604]
* 100013532: keratin, type I cytoskeletal 9 [K07604]
* KRT19 (100013604): keratin, type I cytoskeletal 19 [K07604]
* KRT36 (100013686): keratin, type I cuticular Ha6 [K07604]
* KRT35 (100013722): keratin 35 [K07604]
* KRT32 (100013769): keratin 32 [K07604]
* 100013807: keratin, type I cuticular Ha4-like [K07604]
* KRT38 (100013846): keratin, type I cuticular Ha8 [K07604]
* 100013884: keratin, type I cuticular Ha8-like [K07604]
* KRT31 (100013930): keratin, type I cuticular Ha1 [K07604]
* KRT33A (100013969): keratin, type I cuticular Ha4-like [K07604]
* KRT27 (100014812): keratin, type I cytoskeletal 27 [K07604]
* KRT26 (100014845): keratin 26 [K07604]
* KRT25 (100014873): keratin, type I cytoskeletal 25 [K07604]
* KRT40 (100015077): keratin 40 [K07604]
* KRT39 (100015119): keratin, type I cuticular Ha4 [K07604]
* KRT23 (100015158): keratin 23 [K07604]
* KRT12 (100015250): keratin 12 [K07604]
* KRT10 (100015287): keratin, type I cytoskeletal 10 [K07604]
* 100015328: keratin, type I cytoskeletal 10-like [K07604]
* 100015374: keratin, type I cytoskeletal 10-like [K07604]
* KRT28 (100015421): keratin, type I cytoskeletal 28 [K07604]
* 100015605: keratin, type I cytoskeletal 24-like [K07604]
* 100015637: keratin, type I cytoskeletal 24-like [K07604]
* KRT20 (100616773): keratin 20 [K07604]
* KRT24 (100616958): keratin, type I cytoskeletal 24 [K07604]
* KRT13 (100617719): keratin, type I cytoskeletal 13 [K07604]
* 100618392: keratin, type I cytoskeletal 42 [K07604]
* KRT17 (100618756): keratin, type I cytoskeletal 17 [K07604]
* KRT16 (100618832): keratin, type I cytoskeletal 16 [K07604]
* KRT15 (100619044): keratin, type I cytoskeletal 15 [K07604]
* KRT14 (100619366): keratin, type I cytoskeletal 14 [K07604]
* KRT18 (497044): keratin 18 [K07604]
* KRAS (554186): KRAS proto-oncogene, GTPase [K07827]
* 100022523: GTPase NRas-like [K07828]
* NRAS (554197): neuroblastoma RAS viral oncogene homolog [K07828]
* ADCY1 (100030463): adenylate cyclase 1 [K08041; EC 4.6.1.1]
* ADCY2 (100013164): adenylate cyclase 2 [K08042; EC 4.6.1.1]
* ADCY3 (100025332): adenylate cyclase 3 [K08043; EC 4.6.1.1]
* ADCY4 (100030872): adenylate cyclase 4 [K08044; EC 4.6.1.1]
* ADCY5 (100019274): adenylate cyclase 5 [K08045; EC 4.6.1.1]
* ADCY7 (100013823): adenylate cyclase 7 [K08047; EC 4.6.1.1]
* ADCY8 (100026554): adenylate cyclase 8 [K08048; EC 4.6.1.1]
* ADCY9 (100013831): adenylate cyclase 9 [K08049; EC 4.6.1.1]
* HBEGF (100026152): heparin binding EGF like growth factor [K08523]
* RARA (100015353): retinoic acid receptor alpha [K08527]
* ESR1 (100027187): estrogen receptor 1 [K08550]
* ESR2 (100027583): estrogen receptor 2 [K08551]
* PGR (100010408): progesterone receptor [K08556]
* TGFA (100032790): transforming growth factor alpha [K08774]
* CREB5 (100032634): cAMP responsive element binding protein 5 [K09047]
* CREB3L1 (100015046): cAMP responsive element binding protein 3 like 1 [K09048]
* CREB3L2 (100017208): cAMP responsive element binding protein 3 like 2 [K09048]
* CREB3L4 (100020067): cAMP responsive element binding protein 3 like 4 [K09048]
* CREB3L3 (100022547): cAMP responsive element binding protein 3 like 3 [K09048]
* CREB3 (103104366): cAMP responsive element binding protein 3 [K09048]
* ATF6B (100025603): activating transcription factor 6 beta [K09049]
* NCOA1 (100025270): nuclear receptor coactivator 1 [K09101; EC 2.3.1.48]
* HSP90B1 (100014854): heat shock protein 90 beta family member 1 [K09487]
* FKBP4 (100016812): FK506 binding protein 4 [K09571; EC 5.2.1.8]
* FKBP5 (100028545): FK506 binding protein 5 [K09571; EC 5.2.1.8]
* NCOA2 (100028678): nuclear receptor coactivator 2 [K11255]
* NCOA3 (100029605): nuclear receptor coactivator 3 [K11256; EC 2.3.1.48]
* NOS3 (100018035): nitric oxide synthase 3 [K13242; EC 1.14.13.39]
* EBAG9 (100024590): estrogen receptor-binding fragment-associated gene 9 protein [K22455]
* TFF1 (100619625): trefoil factor 1 [K22456]
* GREB1 (100029537): growth regulating estrogen receptor binding 1 [K27477]

The pathway described above: Estrogen signaling pathway - Monodelphis domestica (gray short-tailed opossum)
KEGG pathway mdo04915
Class: Organismal Systems > Endocrine system
